# Pyrimidine metabolism - Laribacter hongkongensis
KEGG pathway lhk00240
Organism: Laribacter hongkongensis (Prokaryotes > Bacteria > Betaproteobacteria > Laribacter)
The steps and any description are KEGG's general ones. This genome's genes are matched to them by orthology.
Only part of this genome's gene assignments is listed here.
Class: Metabolism > Nucleotide metabolism

## De novo pyrimidine biosynthesis, glutamine (+ PRPP) => UMP (module M00051, complete in this genome)
1) L-Glutamine => Carbamoyl phosphate. 2 ATP + L-Glutamine + HCO3- + H2O <=> 2 ADP + Orthophosphate + L-Glutamate + Carbamoyl phosphate (R00575, EC 6.3.5.5). Catalysed by carbamoyl-phosphate synthase large subunit: carB (LHK_02906); carbamoyl-phosphate synthase small subunit: carA (LHK_02908).
2) Carbamoyl phosphate => N-Carbamoyl-L-aspartate. Carbamoyl phosphate + L-Aspartate <=> Orthophosphate + N-Carbamoyl-L-aspartate (R01397, EC 2.1.3.2). Catalysed by aspartate carbamoyltransferase catalytic subunit: pyrB (LHK_00010); aspartate carbamoyltransferase regulatory subunit: pyrI (LHK_00009).
3) N-Carbamoyl-L-aspartate <=> (S)-Dihydroorotate. (S)-Dihydroorotate + H2O <=> N-Carbamoyl-L-aspartate (R01993, EC 3.5.2.3). Catalysed by dihydroorotase: LHK_03129.
4) (S)-Dihydroorotate <=> Orotate. (S)-Dihydroorotate + Fumarate <=> Orotate + Succinate (R01867, EC 1.3.98.1). Catalysed by dihydroorotate dehydrogenase (fumarate): LHK_00854. Alternatively: (S)-Dihydroorotate + Quinone <=> Orotate + Hydroquinone (R01868, EC 1.3.5.2). Catalysed by dihydroorotate dehydrogenase: pyrD (LHK_01959).
5) Orotate + 5-Phospho-alpha-D-ribose 1-diphosphate <=> Orotidine 5'-phosphate. Orotidine 5'-phosphate + Diphosphate <=> Orotate + 5-Phospho-alpha-D-ribose 1-diphosphate (R01870, EC 2.4.2.10). Catalysed by orotate phosphoribosyltransferase: pyrE (LHK_03212).
6) Orotidine 5'-phosphate => UMP. Orotidine 5'-phosphate <=> UMP + CO2 (R00965, EC 4.1.1.23). Catalysed by orotidine-5'-phosphate decarboxylase: pyrF (LHK_00873).

## Pyrimidine deoxyribonucleotide biosynthesis, UDP => dTTP (module M00938, complete in this genome)
1) UDP => dUDP. dUDP + Thioredoxin disulfide + H2O <=> Thioredoxin + UDP (R02018, EC 1.17.4.1). Catalysed by ribonucleoside-diphosphate reductase alpha chain: nrdE (LHK_01596), nrdA (LHK_01803); ribonucleoside-diphosphate reductase beta chain: LHK_01801.
2) dUDP <=> dUTP. ATP + dUDP <=> ADP + dUTP (R02331, EC 2.7.4.6). Catalysed by nucleoside-diphosphate kinase: ndk (LHK_00682).
3) dUTP => dUMP. dUTP + H2O <=> dUMP + Diphosphate (R02100, EC 3.6.1.23). Catalysed by dUTP diphosphatase: dut (LHK_01910).
4) dUMP => dTMP. dUMP + 5,10-Methylenetetrahydrofolate <=> Dihydrofolate + dTMP (R02101, EC 2.1.1.45). Catalysed by thymidylate synthase: tysY (LHK_00786).
5) dTMP => dTDP. ATP + dTMP <=> ADP + dTDP (R02094, EC 2.7.4.9). Catalysed by dTMP kinase: kthY (LHK_02697).
6) dTDP <=> dTTP. ATP + dTDP <=> ADP + dTTP (R02093, EC 2.7.4.6). Catalysed by nucleoside-diphosphate kinase: ndk.

## Pyrimidine ribonucleotide biosynthesis, UMP => UDP/UTP,CDP/CTP (module M00052, complete in this genome)
1) UMP <=> UDP. ATP + UMP <=> ADP + UDP (R00158, EC 2.7.4.22). Catalysed by uridylate kinase: pyrH (LHK_02072).
2) UDP <=> UTP. ATP + UDP <=> ADP + UTP (R00156, EC 2.7.4.6). Catalysed by nucleoside-diphosphate kinase: ndk.
3) UTP => CTP. ATP + UTP + Ammonia <=> ADP + Orthophosphate + CTP (R00571, EC 6.3.4.2). Catalysed by CTP synthase: pyrG (LHK_00545). Alternatively: ATP + UTP + L-Glutamine + H2O <=> ADP + Orthophosphate + CTP + L-Glutamate (R00573, EC 6.3.4.2). Catalysed by CTP synthase: pyrG.
4) CTP <=> CDP. ATP + CDP <=> ADP + CTP (R00570, EC 2.7.4.6). Catalysed by nucleoside-diphosphate kinase: ndk.

## Deoxyribonucleotide biosynthesis, ADP/GDP/CDP/UDP => dATP/dGTP/dCTP/dUTP (module M00053, complete in this genome)
1) ADP => dADP. dADP + Thioredoxin disulfide + H2O <=> Thioredoxin + ADP (R02017, EC 1.17.4.1). Catalysed by ribonucleoside-diphosphate reductase alpha chain: nrdE, nrdA; ribonucleoside-diphosphate reductase beta chain: LHK_01801.
2) dADP => dATP. ATP + dADP <=> ADP + dATP (R01137, EC 2.7.4.6). Catalysed by nucleoside-diphosphate kinase: ndk.
3) New starting compound: GDP => dGDP. dGDP + Thioredoxin disulfide + H2O <=> GDP + Thioredoxin (R02019, EC 1.17.4.1). Catalysed by ribonucleoside-diphosphate reductase alpha chain: nrdE, nrdA; ribonucleoside-diphosphate reductase beta chain: LHK_01801.
4) dGDP => dGTP. ATP + dGDP <=> ADP + dGTP (R01857, EC 2.7.4.6). Catalysed by nucleoside-diphosphate kinase: ndk.
5) New starting compound: CDP => dCDP. dCDP + Thioredoxin disulfide + H2O <=> Thioredoxin + CDP (R02024, EC 1.17.4.1). Catalysed by ribonucleoside-diphosphate reductase alpha chain: nrdE, nrdA; ribonucleoside-diphosphate reductase beta chain: LHK_01801.
6) dCDP <=> dCTP. ATP + dCDP <=> ADP + dCTP (R02326, EC 2.7.4.6). Catalysed by nucleoside-diphosphate kinase: ndk.
7) New starting compound: UDP => dUDP. Reaction R02018 (nrdE, nrdA, LHK_01801), as in step 1 of module M00938.
8) dUDP <=> dUTP. Reaction R02331 (ndk), as in step 2 of module M00938.

## Further reactions
  3-Oxopropanoate => 3-Hydroxypropanoate. 3-Hydroxypropanoate + NADP+ <=> 3-Oxopropanoate + NADPH + H+ (R09289, EC 1.1.1.-). Catalysed by 3-hydroxypropanoate dehydrogenase: LHK_01953.
  Uracil => UMP. UMP + Diphosphate <=> Uracil + 5-Phospho-alpha-D-ribose 1-diphosphate (R00966, EC 2.4.2.9). Catalysed by uracil phosphoribosyltransferase: upp (LHK_00502).
  UMP => Uridine. UMP + H2O <=> Uridine + Orthophosphate (R00963, EC 3.1.3.5). Catalysed by 5'/3'-nucleotidase: surE (LHK_00356).
  Uridine <=> Uracil. Uridine + Orthophosphate <=> Uracil + alpha-D-Ribose 1-phosphate (R01876, EC 2.4.2.2). Catalysed by purine/pyrimidine-nucleoside phosphorylase: LHK_01600.
  dUMP => dUDP. ATP + dUMP <=> ADP + dUDP (R02098, EC 2.7.4.9). Catalysed by dTMP kinase: kthY.
  dUMP => Deoxyuridine. dUMP + H2O <=> Deoxyuridine + Orthophosphate (R02102, EC 3.1.3.5). Catalysed by 5'/3'-nucleotidase: surE.
  dTMP => Thymidine. dTMP + H2O <=> Thymidine + Orthophosphate (R01569, EC 3.1.3.5). Catalysed by 5'/3'-nucleotidase: surE.
  Thymidine <=> Thymine + 2-Deoxy-D-ribose 1-phosphate. Thymidine + Orthophosphate <=> Thymine + 2-Deoxy-D-ribose 1-phosphate (R01570, EC 2.4.2.2). Catalysed by purine/pyrimidine-nucleoside phosphorylase: LHK_01600.
  dTTP => dTMP. dTTP + H2O <=> dTMP + Diphosphate (R11323, EC 3.6.1.-). Catalysed by nucleoside triphosphate pyrophosphatase: LHK_00076.
  UTP => UMP. UTP + H2O <=> UMP + Diphosphate (R00662, EC 3.6.1.-). Catalysed by nucleoside triphosphate pyrophosphatase: LHK_00076.
  UTP => dUTP. UTP + Formate <=> dUTP + CO2 + H2O (R11635, EC 1.1.98.6). Catalysed by ribonucleoside-triphosphate reductase (formate): nrdD (LHK_02258).
  CTP => CMP. CTP + H2O <=> CMP + Diphosphate (R00515, EC 3.6.1.-). Catalysed by nucleoside triphosphate pyrophosphatase: LHK_00076.
  Cytosine <=> Cytidine. Cytidine + Orthophosphate <=> Cytosine + alpha-D-Ribose 1-phosphate (R02296, EC 2.4.2.2). Catalysed by purine/pyrimidine-nucleoside phosphorylase: LHK_01600.
  CMP => Cytidine. CMP + H2O <=> Cytidine + Orthophosphate (R00511, EC 3.1.3.5). Catalysed by 5'/3'-nucleotidase: surE.
  CMP <=> CDP. ATP + CMP <=> ADP + CDP (R00512, EC 2.7.4.25). Catalysed by CMP/dCMP kinase: kcy (LHK_00868).
  dCMP => Deoxycytidine. dCMP + H2O <=> Deoxycytidine + Orthophosphate (R01664, EC 3.1.3.5). Catalysed by 5'/3'-nucleotidase: surE.
  dCMP <=> dCDP. ATP + dCMP <=> ADP + dCDP (R01665, EC 2.7.4.25). Catalysed by CMP/dCMP kinase: kcy.
  2'-Deoxy-5-hydroxymethylcytidine-5'-diphosphate => 2'-Deoxy-5-hydroxymethylcytidine-5'-triphosphate. 2'-Deoxy-5-hydroxymethylcytidine-5'-diphosphate + ATP <=> 2'-Deoxy-5-hydroxymethylcytidine-5'-triphosphate + ADP (R00139, EC 2.7.4.6). Catalysed by nucleoside-diphosphate kinase: ndk.
  dCTP => dUTP. dCTP + H2O <=> dUTP + Ammonia (R02325, EC 3.5.4.13). Catalysed by dCTP deaminase: dcd (LHK_02852).
  CTP => dCTP. CTP + Formate <=> dCTP + CO2 + H2O (R11636, EC 1.1.98.6). Catalysed by ribonucleoside-triphosphate reductase (formate): nrdD.
  3'-UMP => Uridine. 3'-UMP + H2O <=> Uridine + Orthophosphate (R01877, EC 3.1.3.6). Catalysed by 5'/3'-nucleotidase: surE.
  3'-CMP => Cytidine. 3'-CMP + H2O <=> Cytidine + Orthophosphate (R02370, EC 3.1.3.6). Catalysed by 5'/3'-nucleotidase: surE.

## Modules complete in this genome
  De novo pyrimidine biosynthesis, glutamine (+ PRPP) => UMP (M00051)
  Pyrimidine ribonucleotide biosynthesis, UMP => UDP/UTP,CDP/CTP (M00052)
  Deoxyribonucleotide biosynthesis, ADP/GDP/CDP/UDP => dATP/dGTP/dCTP/dUTP (M00053)
  Pyrimidine deoxyribonucleotide biosynthesis, UDP => dTTP (M00938)
